Cell cycle organisation > mitosis and meiosis > meiotic recombination > meiotic crossover > FANCM-MHF DNA remodeling complex
Miscanthus sinensis, MapMan bin assignment (PLAZA 5.0)

Identifier: 13.3.5.5.4
Parent bin: Cell cycle organisation > mitosis and meiosis > meiotic recombination > meiotic crossover
Child terms with annotated genes: Cell cycle organisation > mitosis and meiosis > meiotic recombination > meiotic crossover > FANCM-MHF DNA remodeling complex > DNA translocase component FANCM (3); Cell cycle organisation > mitosis and meiosis > meiotic recombination > meiotic crossover > FANCM-MHF DNA remodeling complex > component MHF1 (3); Cell cycle organisation > mitosis and meiosis > meiotic recombination > meiotic crossover > FANCM-MHF DNA remodeling complex > component MHF2 (5)

Cell cycle organisation > mitosis and meiosis > meiotic recombination > meiotic crossover > FANCM-MHF DNA remodeling complex > DNA translocase component FANCM (3):
- Misin09G051200
- Misin10G048400
- Misin03G306700

Cell cycle organisation > mitosis and meiosis > meiotic recombination > meiotic crossover > FANCM-MHF DNA remodeling complex > component MHF1 (3):
- Misin08G068900
- Misin11G057900
- Misin12G062000

Cell cycle organisation > mitosis and meiosis > meiotic recombination > meiotic crossover > FANCM-MHF DNA remodeling complex > component MHF2 (5):
Misin11G116500, Misin12G125600, Misin12G125800, Misin14G134300, Misin14G135200
